Inflorescence development

Organism: Brassica juncea
Source: Plant Reactome R-BJU-8934088; GO: inflorescence development (GO:0010229)

Inferred computationally, by protein orthology, from the curated rice pathway; names of forms and residue numbers follow that pathway's proteins.

Parent pathway: Reproductive structure development
Contains the pathways:
- Long day regulated expression of florigens
- Short day regulated expression of florigens
- Transition from vegetative to reproductive shoot apical meristem

Participating genes (sub-pathways included) (49): BjuA01g00260S, BjuA01g00440S, BjuA02g06760S, BjuA02g28380S, BjuA02g31760S, BjuA03g08100S, BjuA03g22240S, BjuA03g30150S, BjuA04g09570S, BjuA04g20090S, BjuA05g10570S, BjuA05g23710S, BjuA05g38250S, BjuA06g00900S, BjuA06g04510S, BjuA06g13990S, BjuA06g18100S, BjuA07g07000S, BjuA07g16720S, BjuA08g10920S, BjuA08g16170S, BjuA09g02020S, BjuA10g20170S, BjuA10g20171S, BjuB01g02410S, BjuB01g10920S, BjuB01g15440S, BjuB01g32520S, BjuB01g40240S, BjuB01g41370S, BjuB02g02320S, BjuB02g23940S, BjuB02g30240S, BjuB02g46830S, BjuB02g50200S, BjuB02g72050S, BjuB05g21670S, BjuB05g28540S, BjuB05g31990S, BjuB06g07210S, BjuB06g37930S, BjuB06g41730S, BjuB07g18420S, BjuB07g26650S, BjuB07g28920S, BjuB07g51690S, BjuB08g10330S, BjuB08g14640S, BjuB08g25590S